Organism: Mus musculus
Source: Rat Genome Database disease ontology annotations
Evidence codes: ISO sequence orthology

Genes annotated directly (1):
- Scn5a (sodium channel, voltage-gated, type V, alpha): ISO from ClinVar PMID:10200053

Disease: Long QT Syndrome 3/6
Identifier: DOID:9002643
Synonyms: LONG QT SYNDROME 3/6, DIGENIC; LQT3/6, DIGENIC
Parent terms: is a long QT syndrome
